Organism: Marchantia polymorpha
Source: MapMan bin assignment (PLAZA 5.0)

Genes assigned to this bin (2):
- Mapoly0065s0096
- Mapoly0159s0011

MapMan bin: Protein homeostasis > ubiquitin-proteasome system > ubiquitin-fold protein conjugation > HUB conjugation > ubiquitin-fold protein (HUB)
Identifier: 19.2.2.4.1
Parent bin: Protein homeostasis > ubiquitin-proteasome system > ubiquitin-fold protein conjugation > HUB conjugation
